Cofactor and Prosthetic Group Biosynthesis in Massilia alkalitolerans DSM 17462
Subsystem of EMBL GEMs Massilia alkalitolerans DSM 17462, a genome-scale metabolic model of Massilia alkalitolerans DSM 17462. It holds 134 reactions and 126 genes.
The model file names no subsystems; reactions are grouped by the subsystem or pathway that their identifiers have in BiGG, VMH, KEGG or MetaCyc, so a group may be only a fragment of its pathway.

reaction | equation | compartment | EC | gene rule | PMID
ADCS: 4-amino-4-deoxychorismate synthase | Chorismate + L-Glutamine → 4-amino-4-deoxychorismate + L-Glutamate | cytosol | 2.6.1.85 | WP_027864632.1 | -
ADCL: 4-aminobenzoate synthase | 4-amino-4-deoxychorismate → 4-Aminobenzoate + H+ + Pyruvate | cytosol | 4.1.3.38 | WP_027864632.1 or WP_036212983.1 | -
DHPS2: Dihydropteroate synthase | 4-Aminobenzoate + 6-hydroxymethyl-dihydropterin pyrophosphate → Dihydropteroate + Diphosphate | cytosol | 2.5.1.15 | WP_027865022.1 | -
DHFS: Dihydrofolate synthase | ATP + Dihydropteroate + L-Glutamate → ADP + 7,8-Dihydrofolate + H+ + Phosphate | cytosol | 6.3.2.17 | WP_027866741.1 | -
DHFR: Dihydrofolate reductase | 7,8-Dihydrofolate + H+ + NADPH ⇌ NADP+ + 5,6,7,8-Tetrahydrofolate | cytosol | 1.5.1.3 | WP_027867556.1 | -
DXPS: 1-deoxy-D-xylulose 5-phosphate synthase | Glyceraldehyde 3-phosphate + H+ + Pyruvate → CO2 + 1-deoxy-D-xylulose 5-phosphate | cytosol | 2.2.1.7 | WP_027865749.1 | -
DXPRIi: 1-deoxy-D-xylulose reductoisomerase | 1-deoxy-D-xylulose 5-phosphate + H+ + NADPH → 2-C-methyl-D-erythritol 4-phosphate + NADP+ | cytosol | 1.1.1.267 | WP_027865302.1 | -
MEPCT: 2-C-methyl-D-erythritol 4-phosphate cytidylyltransferase | 2-C-methyl-D-erythritol 4-phosphate + CTP + H+ → 4-(cytidine 5'-diphospho)-2-C-methyl-D-erythritol + Diphosphate | cytosol | 2.7.7.60 | WP_027863867.1 | -
CDPMEK: 4-(cytidine 5'-diphospho)-2-C-methyl-D-erythritol kinase | 4-(cytidine 5'-diphospho)-2-C-methyl-D-erythritol + ATP → 2-phospho-4-(cytidine 5'-diphospho)-2-C-methyl-D-erythritol + ADP + H+ | cytosol | 2.7.1.148 | WP_027867207.1 | -
MECDPS: 2-C-methyl-D-erythritol 2,4-cyclodiphosphate synthase | 2-phospho-4-(cytidine 5'-diphospho)-2-C-methyl-D-erythritol → 2-C-methyl-D-erythritol 2,4-cyclodiphosphate + CMP | cytosol | 4.6.1.12 | WP_027863866.1 | -
MECDPDH2: 2C-methyl-D-erythritol 2,4 cyclodiphosphate dehydratase | 2-C-methyl-D-erythritol 2,4-cyclodiphosphate + NADH → 1-hydroxy-2-methyl-2-(E)-butenyl 4-diphosphate + H2O + NAD+ | cytosol | - | WP_036215309.1 | -
DMPPS: 1-hydroxy-2-methyl-2-(E)-butenyl 4-diphosphate reductase (dmpp) | H+ + 1-hydroxy-2-methyl-2-(E)-butenyl 4-diphosphate + NADH → Dimethylallyl diphosphate + H2O + NAD+ | cytosol | 1.17.1.2 | WP_027865209.1 or WP_084416348.1 | -
DMATT: Dimethylallyltranstransferase | Dimethylallyl diphosphate + Isopentenyl diphosphate → Geranyl diphosphate + Diphosphate | cytosol | 2.5.1.1 | WP_027865750.1 or WP_084416454.1 | -
GRTT: Geranyltranstransferase | Geranyl diphosphate + Isopentenyl diphosphate → Farnesyl diphosphate + Diphosphate | cytosol | 2.5.1.10 | WP_027864177.1 or WP_027865750.1 or WP_084416454.1 | -
HEMEOS: Heme O synthase | Farnesyl diphosphate + H2O + Protoheme → Heme O + Diphosphate | cytosol | 2.5.1.- | WP_027867008.1 | -
OCTDPS: Octaprenyl pyrophosphate synthase | Farnesyl diphosphate + 5 Isopentenyl diphosphate → All-trans-Octaprenyl diphosphate + 5 Diphosphate | cytosol | 2.5.1.90 | WP_027865918.1 | -
DHNAOT: 1,4-dihydroxy-2-naphthoate octaprenyltransferase | 1,4-Dihydroxy-2-naphthoate + All-trans-Octaprenyl diphosphate → 2-Demethylmenaquinone 8 + CO2 + H+ + Diphosphate | cytosol | - | - | -
AMMQT8_2: S-adenosylmethione:2-demethylmenaquinone methyltransferase | 2-Demethylmenaquinone 8 + S-Adenosyl-L-methionine → S-Adenosyl-L-homocysteine + H+ + Menaquinone 8 | cytosol | - | WP_027865715.1 | -
ASPO4: L-aspartate oxidase | L-Aspartate + Menaquinone 8 → H+ + Iminoaspartate + Menaquinol 8 | cytosol | - | WP_027864075.1 | -
QULNS: Quinolinate synthase | Dihydroxyacetone phosphate + Iminoaspartate → 2 H2O + Phosphate + Quinolinate | cytosol | 2.5.1.72 | WP_027864069.1 | -
NNDPR: Nicotinate-nucleotide diphosphorylase (carboxylating) | 2 H+ + 5-Phospho-alpha-D-ribose 1-diphosphate + Quinolinate → CO2 + Nicotinate D-ribonucleotide + Diphosphate | cytosol | 2.4.2.19 | WP_027864070.1 or WP_051306698.1 | -
HBZOPT: Hydroxybenzoate octaprenyltransferase | 4-Hydroxybenzoate + All-trans-Octaprenyl diphosphate → 3-Octaprenyl-4-hydroxybenzoate + Diphosphate | cytosol | 2.5.1.39 | WP_027866980.1 | -
OPHBDC: Octaprenyl-hydroxybenzoate decarboxylase | 3-Octaprenyl-4-hydroxybenzoate + H+ → 2-Octaprenylphenol + CO2 | cytosol | 4.1.1.98 | WP_027866168.1 or WP_027866430.1 or (WP_027866168.1 and WP_027866430.1) | -
OPHHX: 2-Octaprenylphenol hydroxylase | 2-Octaprenylphenol + 0.5 O2 → 2-Octaprenyl-6-hydroxyphenol | cytosol | - | WP_027865712.1 | -
UDCPDPS: Undecaprenyl diphosphate synthase | Farnesyl diphosphate + 8 Isopentenyl diphosphate → 8 Diphosphate + Undecaprenyl diphosphate | cytosol | 2.5.1, 2.5.1.31, 2.5.1. | WP_036214019.1 | -
IPDPS: 1-hydroxy-2-methyl-2-(E)-butenyl 4-diphosphate reductase (ipdp) | H+ + 1-hydroxy-2-methyl-2-(E)-butenyl 4-diphosphate + NADH → H2O + Isopentenyl diphosphate + NAD+ | cytosol | 1.17.1.2 | WP_027865209.1 or WP_084416348.1 | -
PDX5PS: Pyridoxine 5'-phosphate synthase | 1-deoxy-D-xylulose 5-phosphate + NAD+ + O-Phospho-4-hydroxy-L-threonine → CO2 + H+ + 2 H2O + NADH + Pyridoxine 5'-phosphate + Phosphate | cytosol | - | WP_027863703.1 and WP_027866528.1 | -
PDX5POi: Pyridoxine 5'-phosphate oxidase | O2 + Pyridoxine 5'-phosphate → Hydrogen peroxide + Pyridoxal 5'-phosphate | cytosol | 1.4.3.5 | WP_027864164.1 or WP_027865483.1 | -
ALATA_D2: D-alanine transaminase | D-Alanine + Pyridoxal 5'-phosphate → Pyridoxamine 5'-phosphate + Pyruvate | cytosol | - | WP_027866182.1 or WP_027867674.1 or (WP_027866182.1 and WP_027867674.1) | -
PYAM5PO: Pyridoxamine 5'-phosphate oxidase | H2O + O2 + Pyridoxamine 5'-phosphate → Hydrogen peroxide + Ammonium + Pyridoxal 5'-phosphate | cytosol | 1.4.3.5 | WP_027864164.1 or WP_027865483.1 | -
ALATA_L2: Alanine transaminase | L-Alanine + Pyridoxal 5'-phosphate → Pyridoxamine 5'-phosphate + Pyruvate | cytosol | - | WP_027866182.1 or WP_027867674.1 or (WP_027866182.1 and WP_027867674.1) | -
THZPSN: Thiazole phosphate synthesis | ATP + L-Cysteine + 1-deoxy-D-xylulose 5-phosphate + L-Tyrosine → 4-Methyl-5-(2-phosphoethyl)-thiazole + L-Alanine + AMP + CO2 + H+ + H2O + Diphosphate + 4-Hydroxy-benzyl alcohol | cytosol | - | WP_027865496.1 or WP_027865783.1 | -
TMPPP: Thiamine-phosphate diphosphorylase | 2-Methyl-4-amino-5-hydroxymethylpyrimidine diphosphate + 4-Methyl-5-(2-phosphoethyl)-thiazole + H+ → Diphosphate + Thiamin monophosphate | cytosol | 2.5.1.3 | WP_027865780.1 | -
TMPK: Thiamine-phosphate kinase | ATP + Thiamin monophosphate → ADP + Thiamine diphosphate | cytosol | 2.7.4.16 | WP_027865496.1 | -
TDP: Thiamin pyrophosphatase | H2O + Thiamine diphosphate → H+ + Phosphate + Thiamin monophosphate | cytosol | 3.6.1.15 | WP_027866516.1 | -
THZPSN3: Thiazole phosphate synthesis | ATP + Dehydroglycine + 1-deoxy-D-xylulose 5-phosphate + H+ + IscS with bound sulfur + NADPH → 4-Methyl-5-(2-phosphoethyl)-thiazole + AMP + CO2 + 2 H2O + IscS sulfur acceptor protein + NADP+ + Diphosphate | cytosol | - | - | -
ICYSDS: ISC Cysteine desulfuration | L-Cysteine + IscS sulfur acceptor protein → L-Alanine + IscS with bound sulfur | cytosol | - | WP_027867308.1 or WP_027867666.1 | -
I2FE2SR: ISC [2Fe-2S] regeneration | [2Fe-1S] desulfurated iron-sulfur cluster + IscS with bound sulfur + IscU scaffold protein → 4 H+ + IscS sulfur acceptor protein + IscU with bound [2Fe-2S] cluster | cytosol | - | WP_027867666.1 and WP_027867667.1 | -
I2FE2SS2: ISC [2Fe-2S] Synthesis II | FADH2 + 2 Fe2+ + 2 IscS with bound sulfur + IscU with bound [2Fe-2S] cluster → FAD + 6 H+ + 2 IscS sulfur acceptor protein + IscU with two bound [2Fe-2S] clusters | cytosol | - | WP_027867221.1 and WP_027867666.1 and WP_027867667.1 | -
I4FE4SR: ISC [4Fe-4S] Reduction | FADH2 + 2 H+ + IscU with two bound [2Fe-2S] clusters → FAD + IscU with bound [4Fe-4S] cluster | cytosol | - | WP_027867667.1 | -
I4FE4ST: ISC [4Fe-4S] Transfer | 4 H+ + IscU with bound [4Fe-4S] cluster → [4Fe-4S] iron-sulfur cluster + IscU scaffold protein | cytosol | - | WP_027867667.1 and WP_027867668.1 | -
LIPOS: Lipoate synthase | [4Fe-4S] iron-sulfur cluster + 2 S-Adenosyl-L-methionine + H+ + NAD+ + Octanoate (protein bound) → [2Fe-2S] iron-sulfur cluster + 2 5'-Deoxyadenosine + 2 Fe2+ + Lipoate (protein bound) + 2 L-Methionine + NADH | cytosol | - | WP_027864707.1 | -
BTS5: Biotin synthase | [2Fe-2S] iron-sulfur cluster + S-Adenosyl-L-methionine + Dethiobiotin → [2Fe-1S] desulfurated iron-sulfur cluster + Biotin + 5'-Deoxyadenosine + H+ + L-Methionine | cytosol | - | WP_051306527.1 | -
BTS3r: Biotin synthase | Dethiobiotin + 2 Sulfur ⇌ Biotin + Hydrogen sulfide | cytosol | 2.8.1.6 | - | -
5DOAN: 5'-deoxyadenosine nuclosidase | 5'-Deoxyadenosine + H2O → 5'-deoxyribose + Adenine | cytosol | - | WP_027864662.1 | -
FCLT: Ferrochelatase | Fe2+ + Protoporphyrin → 2 H+ + Protoheme | cytosol | 4.99.1.1 | WP_027866577.1 | -
SHCHF: Sirohydrochlorin ferrochelatase | Fe2+ + Sirohydrochlorin → 3 H+ + Siroheme | cytosol | 4.99.1.4 | WP_027866242.1 | -
I2FE2ST: ISC [2Fe-2S] Transfer | 4 H+ + IscU with bound [2Fe-2S] cluster → [2Fe-2S] iron-sulfur cluster + IscU scaffold protein | cytosol | - | WP_027867667.1 and WP_027867668.1 | -
MOADSUx: MoaD sulfuration (nadh, assumed) | IscS with bound sulfur + MoaD Protein with bound AMP + NADH → AMP + IscS sulfur acceptor protein + MoaD Protein with thiocarboxylate + NAD+ | cytosol | - | (WP_027863694.1 and WP_027867666.1) or (WP_027864185.1 and WP_027867666.1) | -
MPTS: Molybdopterin synthase | Cyclic pyranopterin monophosphate + Cu2+ + 2 MoaD Protein with thiocarboxylate → 5 H+ + 2 MoaD Protein with carboxylate + Molybdopterin | cytosol | - | (WP_027863694.1 and WP_036212625.1) or (WP_027864185.1 and WP_036212625.1) | -
MPTSS: Molybdopterin synthase sulfurylase | ATP + H+ + MoaD Protein with carboxylate → MoaD Protein with bound AMP + Diphosphate | cytosol | - | WP_027865484.1 or WP_051306680.1 | -
MPTAT: Molybdopterin adenylyltransferase | ATP + H+ + Molybdopterin → Adenylated molybdopterin + Diphosphate | cytosol | 2.7.7.75 | WP_051306405.1 | -
BMOCOS: Bis-molybdenum cofactor synthase | Molybdenum cofactor + Adenylated molybdopterin → AMP + Bis-molybdenum cofactor + Cu2+ | cytosol | - | WP_027865252.1 | -
BMOGDS1: Bis-molybdopterin guanine dinucleotide synthase (single GDP) | Bis-molybdenum cofactor + GTP + H+ → Bis-molybdopterin mono-guanine dinucleotide + Diphosphate | cytosol | - | WP_051306736.1 | -
BMOGDS2: Bis-molybdopterin guanine dinucleotide synthase | Bis-molybdopterin mono-guanine dinucleotide + GTP + H+ → Bis-molybdopterin guanine dinucleotide + Diphosphate | cytosol | - | WP_051306736.1 | -
MOCOS: Molybdenum cofactor synthase | 2 H+ + Molybdate + Adenylated molybdopterin → AMP + Cu2+ + H2O + Molybdenum cofactor | cytosol | - | WP_027865252.1 | -
GLUCYS: Gamma-glutamylcysteine synthetase | ATP + L-Cysteine + L-Glutamate → ADP + Gamma-L-Glutamyl-L-cysteine + H+ + Phosphate | cytosol | 6.3.2.2 | WP_036213358.1 | -
GTHS: Glutathione synthetase | ATP + Gamma-L-Glutamyl-L-cysteine + Glycine → ADP + Reduced glutathione + H+ + Phosphate | cytosol | 6.3.2.3 | WP_027865872.1 | -
FALGTHLs: Formaldehyde glutathione ligase (spontaneous) | Formaldehyde + Reduced glutathione ⇌ Hydroxymethylglutathione | cytosol | 4.4.1.22 | none (spontaneous) | -
FALDH2: Formaldehyde dehydrogenase | Hydroxymethylglutathione + NAD+ ⇌ S-Formylglutathione + H+ + NADH | cytosol | 1.1.1, 1.1.1.284 | WP_027865775.1 | -
SFGTHi: S-Formylglutathione hydralase | S-Formylglutathione + H2O → Formate + Reduced glutathione + H+ | cytosol | 3.1.2.12 | WP_027863553.1 | -
GTHOr: Glutathione oxidoreductase | Oxidized glutathione + H+ + NADPH ⇌ 2 Reduced glutathione + NADP+ | cytosol | 1.8.1.7 | WP_027866474.1 or WP_027867946.1 | -
GLUTRS: Glutamyl-tRNA synthetase | ATP + L-Glutamate + TRNA (Glu) → AMP + L-Glutamyl-tRNA(Glu) + Diphosphate | cytosol | 6.1.1.24 | WP_027863743.1 | -
GLUTRR: Glutamyl-tRNA reductase | L-Glutamyl-tRNA(Glu) + H+ + NADPH → L-Glutamate 1-semialdehyde + NADP+ + TRNA (Glu) | cytosol | 1.2.1.70 | WP_027864596.1 | -
G1SAT: Glutamate-1-semialdehyde aminotransferase | L-Glutamate 1-semialdehyde ⇌ 5-Amino-4-oxopentanoate | cytosol | 5.4.3.8 | WP_027866643.1 | -
PPBNGS: Porphobilinogen synthase | 2 5-Amino-4-oxopentanoate → H+ + 2 H2O + Porphobilinogen | cytosol | 4.2.1.24 | WP_027867233.1 | -
HMBS: Hydroxymethylbilane synthase | H2O + 4 Porphobilinogen → Hydroxymethylbilane + 4 Ammonium | cytosol | 4.3.1.8 | WP_084416438.1 | -
UPP3S: Uroporphyrinogen-III synthase | Hydroxymethylbilane → H2O + Uroporphyrinogen III | cytosol | 4.2.1.75 | WP_027866048.1 | -
UPP3MT: Uroporphyrinogen methyltransferase | 2 S-Adenosyl-L-methionine + Uroporphyrinogen III → 2 S-Adenosyl-L-homocysteine + Dihydrosirohydrochlorin + H+ | cytosol | 2.1.1.107 | WP_027866047.1 or WP_027866242.1 | -
SHCHD2: Sirohydrochlorin dehydrogenase (NAD) | Dihydrosirohydrochlorin + NAD+ → H+ + NADH + Sirohydrochlorin | cytosol | 1.3.1.76 | WP_027866242.1 | -
UPPDC1: Uroporphyrinogen decarboxylase (uroporphyrinogen III) | 4 H+ + Uroporphyrinogen III → 4 CO2 + Coproporphyrinogen III | cytosol | 4.1.1.37 | WP_027866470.1 | -
CPPPGO: Coproporphyrinogen oxidase (O2 required) | Coproporphyrinogen III + 2 H+ + O2 → 2 CO2 + 2 H2O + Protoporphyrinogen IX | cytosol | 1.3.3.3 | WP_027867785.1 | -
PPPGO: Protoporphyrinogen oxidase (aerobic) | 1.5 O2 + Protoporphyrinogen IX → 3 H2O + Protoporphyrin | cytosol | 1.3.3.4 | WP_027864599.1 or WP_027866541.1 | -
CPPPGO2: Oxygen Independent coproporphyrinogen-III oxidase | 2 S-Adenosyl-L-methionine + Coproporphyrinogen III → 2 CO2 + 2 5'-Deoxyadenosine + 2 L-Methionine + Protoporphyrinogen IX | cytosol | 1.3.99.22 | WP_027864398.1 or WP_027867049.1 or WP_084416228.1 | -
OHPBAT: O-Phospho-4-hydroxy-L-threonine:2-oxoglutarate aminotransferase | L-Glutamate + 2-Oxo-3-hydroxy-4-phosphobutanoate ⇌ 2-Oxoglutarate + O-Phospho-4-hydroxy-L-threonine | cytosol | 2.6.1.52 | WP_027864833.1 | -
AMMQLT8: S-adenosylmethione:2-demthylmenaquinole methyltransferase (menaquinone 8) | 2-Demethylmenaquinol 8 + S-Adenosyl-L-methionine → S-Adenosyl-L-homocysteine + H+ + Menaquinol 8 | cytosol | 2.1.1.163 | WP_027865715.1 | -
AMPMS: 4-amino-2-methyl-5-phosphomethylpyrimidine synthetase | 5-amino-1-(5-phospho-D-ribosyl)imidazole + H2O → 4-Amino-2-methyl-5-phosphomethylpyrimidine + 2 Formate + 4 H+ | cytosol | - | WP_027865784.1 | -
PMPK: Phosphomethylpyrimidine kinase | 4-Amino-2-methyl-5-phosphomethylpyrimidine + ATP → 2-Methyl-4-amino-5-hydroxymethylpyrimidine diphosphate + ADP | cytosol | 2.7.4.7 | WP_027865780.1 or WP_027865781.1 | -
2MAHMP: 2-Methyl-4-amino-5-hydroxymethylpyrimidine diphosphatase | 2-Methyl-4-amino-5-hydroxymethylpyrimidine diphosphate + H2O → 4-Amino-2-methyl-5-phosphomethylpyrimidine + H+ + Phosphate | cytosol | - | WP_027866516.1 | -
AMPMS2: 4-amino-2-methyl-5-phosphomethylpyrimidine synthetase | 5-amino-1-(5-phospho-D-ribosyl)imidazole + H2O + NAD+ → 4-Amino-2-methyl-5-phosphomethylpyrimidine + 2 Formate + 3 H+ + NADH | cytosol | - | WP_027865784.1 or WP_084416430.1 | -
ASPO3: L-aspartate oxidase | L-Aspartate + Ubiquinone-8 → H+ + Iminoaspartate + Ubiquinol-8 | cytosol | - | WP_027864075.1 | -
ASPO5: L-aspartate oxidase | L-Aspartate + Fumarate → H+ + Iminoaspartate + Succinate | cytosol | 1.5.99 | WP_027864075.1 | -
ASPO6: L-aspartate oxidase | L-Aspartate + O2 → H+ + Hydrogen peroxide + Iminoaspartate | cytosol | 1.4.3.16 | WP_027864075.1 | -
BTS2: Biotin synthase (ala-L producing) | L-Cysteine + Dethiobiotin → L-Alanine + Biotin + 2 H+ | cytosol | - | WP_051306527.1 | -
BTS4: Biotin synthase | S-Adenosyl-L-methionine + Dethiobiotin + Sulfur → Biotin + 5'-Deoxyadenosine + H+ + L-Methionine | cytosol | 2.8.1.6 | WP_051306527.1 | -
CHRPL: Chorismate pyruvate lyase | Chorismate → 4-Hydroxybenzoate + Pyruvate | cytosol | 4.1.3.40 | WP_027866636.1 | -
CPMPS: Cyclic pyranopterin monophosphate synthase | GTP + H2O → Cyclic pyranopterin monophosphate + Diphosphate | cytosol | 4.1.99.18 | (WP_027863675.1 and WP_027865442.1) or (WP_027865253.1 and WP_027865442.1) | -
DB4PS: 3,4-Dihydroxy-2-butanone-4-phosphate synthase | D-Ribulose 5-phosphate → 3,4-dihydroxy-2-butanone 4-phosphate + Formate + H+ | cytosol | 4.1.99.12 | WP_027866172.1 or WP_027866566.1 | -
RBFSa: Riboflavin synthase | 4-(1-D-Ribitylamino)-5-aminouracil + 3,4-dihydroxy-2-butanone 4-phosphate → 6,7-Dimethyl-8-(1-D-ribityl)lumazine + 2 H2O + Phosphate | cytosol | 2.5.1.78 | WP_027866171.1 | -
RBFSb: Riboflavin synthase | 2 6,7-Dimethyl-8-(1-D-ribityl)lumazine → 4-(1-D-Ribitylamino)-5-aminouracil + Riboflavin | cytosol | 2.5.1.9 | WP_027866175.1 | -
FLVR: Flavin reductase | H+ + NADPH + Riboflavin → NADP+ + Reduced riboflavin | cytosol | 1.5.1.41 | WP_027866829.1 | -
FLVRx: Flavin reductase (NAD) | H+ + NADH + Riboflavin → NAD+ + Reduced riboflavin | cytosol | 1.5.1.41 | WP_027866829.1 | -
RBFK: Riboflavin kinase | ATP + Riboflavin → ADP + FMN + H+ | cytosol | 2.7.1.26 | WP_027865239.1 | -
FMNAT: FMN adenylyltransferase | ATP + FMN + H+ → FAD + Diphosphate | cytosol | 2.7.7.2 | WP_027865239.1 | -
FMNRx: FMN reductase | FMN + H+ + NADH → Reduced FMN + NAD+ | cytosol | 1.5.1.42 | WP_027863569.1 or WP_027863863.1 or WP_027866829.1 | -
FMNRx2: FMN reductase | FMN + H+ + NADPH → Reduced FMN + NADP+ | cytosol | 1.5.1.39 | WP_027863863.1 or WP_027866829.1 | -
E4PD: Erythrose 4-phosphate dehydrogenase | D-Erythrose 4-phosphate + H2O + NAD+ ⇌ 4-Phospho-D-erythronate + 2 H+ + NADH | cytosol | 1.2.1.72 | - | -
PERD: Erythronate 4-phosphate (4per) dehydrogenase | 4-Phospho-D-erythronate + NAD+ ⇌ H+ + NADH + 2-Oxo-3-hydroxy-4-phosphobutanoate | cytosol | 1.1.1.290 | - | -
FADRx: FAD reductase | FAD + H+ + NADH → FADH2 + NAD+ | cytosol | 1.5.1.45 | WP_027866829.1 | -
FE3Ri: Fe(III) reduction | FADH2 + 2 Fe3+ → FAD + 2 Fe2+ + 2 H+ | cytosol | - | WP_027866829.1 | -
GDPDPK: GDP diphosphokinase | ATP + GDP → AMP + H+ + Guanosine 3',5'-bis(diphosphate) | cytosol | 2.7.6.5 | WP_027864405.1 or WP_027865369.1 | -
PPGPPDP: Guanosine-3',5'-bis(diphosphate) 3'-diphosphatase | H2O + Guanosine 3',5'-bis(diphosphate) → GDP + Diphosphate | cytosol | 3.1.7.2 | WP_027864405.1 | -
GTPCI: GTP cyclohydrolase I | GTP + H2O → 2-Amino-4-hydroxy-6-(erythro-1,2,3-trihydroxypropyl)dihydropteridine triphosphate + Formate + H+ | cytosol | 3.5.4.16 | WP_027867092.1 | -
DNTPPA: Dihydroneopterin triphosphate pyrophosphatase | 2-Amino-4-hydroxy-6-(erythro-1,2,3-trihydroxypropyl)dihydropteridine triphosphate + H2O → Dihydroneopterin monophosphate + H+ + Diphosphate | cytosol | 3.6.1.67 | WP_027865707.1 or WP_027866009.1 or WP_027866720.1 or WP_027867901.1 or WP_036214626.1 or WP_051306769.1 or WP_084416227.1 | -
DNMPPA: Dihydroneopterin monophosphate dephosphorylase | Dihydroneopterin monophosphate + H2O → Dihydroneopterin + Phosphate | cytosol | 3.6.1.- | WP_027866720.1 or WP_027867901.1 or WP_036214626.1 or WP_051306769.1 or WP_084416227.1 | -
DHNPA2r: Dihydroneopterin aldolase reversible | Dihydroneopterin ⇌ 6-hydroxymethyl dihydropterin + Glycolaldehyde | cytosol | 4.1.2.25 | - | -
HPPK2: 6-hydroxymethyl-dihydropterin pyrophosphokinase | 6-hydroxymethyl dihydropterin + ATP → 6-hydroxymethyl-dihydropterin pyrophosphate + AMP + H+ | cytosol | 2.7.6.3 | WP_027866603.1 | -
GTPCII2: GTP cyclohydrolase II (25drapp) | GTP + 3 H2O → 2,5-Diamino-6-(ribosylamino)-4-(3H)-pyrimidinone 5'-phosphate + Formate + 2 H+ + Diphosphate | cytosol | 3.5.4.25 | WP_027866172.1 | -
DHPPDA2: Diaminohydroxyphosphoribosylaminopryrimidine deaminase (25drapp) | 2,5-Diamino-6-(ribosylamino)-4-(3H)-pyrimidinone 5'-phosphate + H+ + H2O → 5-Amino-6-(5'-phosphoribosylamino)uracil + Ammonium | cytosol | 3.5.4.26 | WP_027866176.1 | -
APRAUR: 5-amino-6-(5-phosphoribosylamino)uracil reductase | 5-Amino-6-(5'-phosphoribosylamino)uracil + H+ + NADPH → 5-Amino-6-(5'-phosphoribitylamino)uracil + NADP+ | cytosol | 1.1.1.193 | WP_027866176.1 | -
PMDPHT: Pyrimidine phosphatase | 5-Amino-6-(5'-phosphoribitylamino)uracil + H2O → 4-(1-D-Ribitylamino)-5-aminouracil + Phosphate | cytosol | 3.1.3.- | WP_027866425.1 | -
GTPDPK: GTP diphosphokinase | ATP + GTP → AMP + Guanosine 3'-diphosphate 5'-triphosphate + H+ | cytosol | 2.7.6.5 | WP_027865369.1 | -
GDPTPDP: Guanosine 3'-diphosphate 5'-triphosphate 3'-diphosphatase | Guanosine 3'-diphosphate 5'-triphosphate + H2O → GTP + Diphosphate | cytosol | 3.1.7.2 | WP_027864405.1 | -
GTPDPDP: Guanosine-5'-triphosphate,3'-diphosphate diphosphatase | Guanosine 3'-diphosphate 5'-triphosphate + H2O → H+ + Phosphate + Guanosine 3',5'-bis(diphosphate) | cytosol | 3.6.1.40 | WP_027865281.1 | -
HMPK1: Hydroxymethylpyrimidine kinase (ATP) | 4-Amino-5-hydroxymethyl-2-methylpyrimidine + ATP → 4-Amino-2-methyl-5-phosphomethylpyrimidine + ADP + H+ | cytosol | 2.7.1.49 | WP_027865780.1 or WP_027865781.1 | -
LIPOCT: Lipoyl(octanoyl) transferase | H+ + Octanoyl-ACP (n-C8:0ACP) → Acyl carrier protein + Octanoate (protein bound) | cytosol | - | WP_027864706.1 | -
MOHMT: 3-methyl-2-oxobutanoate hydroxymethyltransferase | 3-Methyl-2-oxobutanoate + H2O + 5,10-Methylenetetrahydrofolate → 2-Dehydropantoate + 5,6,7,8-Tetrahydrofolate | cytosol | 2.1.2.11 | WP_027866600.1 | -
DPR: 2-dehydropantoate 2-reductase | 2-Dehydropantoate + H+ + NADPH → NADP+ + (R)-Pantoate | cytosol | 1.1.1.169 | - | -
PANTS: Pantothenate synthase | Beta-Alanine + ATP + (R)-Pantoate → AMP + H+ + (R)-Pantothenate + Diphosphate | cytosol | 6.3.2.1 | WP_027863753.1 | -
PNTK: Pantothenate kinase | ATP + (R)-Pantothenate → D-4'-Phosphopantothenate + ADP + H+ | cytosol | 2.7.1.33 | WP_027865761.1 or WP_036214309.1 | -
PPNCL2: Phosphopantothenate-cysteine ligase | D-4'-Phosphopantothenate + CTP + L-Cysteine → N-((R)-4-Phosphopantothenoyl)-L-cysteine + CMP + H+ + Diphosphate | cytosol | 6.3.2.5 | WP_027865236.1 | -
PPCDC: Phosphopantothenoylcysteine decarboxylase | N-((R)-4-Phosphopantothenoyl)-L-cysteine + H+ → CO2 + Pantetheine 4'-phosphate | cytosol | 4.1.1.36 | WP_027865236.1 | -
PTPATi: Pantetheine-phosphate adenylyltransferase | ATP + H+ + Pantetheine 4'-phosphate → Dephospho-CoA + Diphosphate | cytosol | 2.7.7.3 | WP_027864667.1 | -
DPCOAK: Dephospho-CoA kinase | ATP + Dephospho-CoA → ADP + CoA + H+ | cytosol | 2.7.1.24 | WP_027866006.1 | -
NADDP: NAD diphosphatase | H2O + NAD+ → AMP + 2 H+ + NMN | cytosol | 3.6.1.9 | WP_027865333.1 or WP_027867093.1 | -
NMNAT: Nicotinamide-nucleotide adenylyltransferase | ATP + H+ + NMN → NAD+ + Diphosphate | cytosol | 2.7.7.18 | WP_027867784.1 or WP_036212651.1 | -
NADK: NAD kinase | ATP + NAD+ → ADP + H+ + NADP+ | cytosol | 2.7.1.23 | WP_027866571.1 | -
NADN: NAD nucleosidase | H2O + NAD+ → ADPribose + H+ + Nicotinamide | cytosol | 3.5.1.- | - | -
NNAM: Nicotinamidase | H2O + Nicotinamide → Nicotinate + Ammonium | cytosol | 3.5.1.19 | WP_027865193.1 or WP_027867521.1 | -
NAMNPP: Nicotinic acid mononucleotide pyrophosphorylase | ATP + H2O + Nicotinate + 5-Phospho-alpha-D-ribose 1-diphosphate → ADP + Nicotinate D-ribonucleotide + Phosphate + Diphosphate | cytosol | 6.3.4.21 | WP_027863575.1 | -
NADS1: NAD synthase (nh3) | ATP + Deamino-NAD+ + Ammonium → AMP + H+ + NAD+ + Diphosphate | cytosol | 6.3.1.5 | WP_027866515.1 | -
NPHS: Naphthoate synthase | O-Succinylbenzoyl-CoA → CoA + 1,4-Dihydroxy-2-naphthoate | cytosol | 4.1.3.36 | WP_027865605.1 | -
RNMK: Ribosylnicotinamide kinase | ATP + N Ribosylnicotinamide C11H15N2O5 → ADP + H+ + NMN | cytosol | 2.7.1.22 | WP_027865524.1 or WP_036212651.1 | -
TYRL: Tyrosine lyase | S-Adenosyl-L-methionine + NADPH + L-Tyrosine → P-Cresol + 5'-Deoxyadenosine + Dehydroglycine + H+ + L-Methionine + NADP+ | cytosol | 4.1.99.19 | WP_027865782.1 | -

Genes: WP_027866516.1, WP_027864662.1, WP_027864632.1, WP_036212983.1, WP_027866182.1, WP_027867674.1, WP_027865715.1, WP_027865784.1, WP_084416430.1, WP_027866176.1, WP_027864075.1, WP_027865252.1, WP_051306736.1, WP_051306527.1, WP_027867207.1, WP_027866636.1, WP_027863675.1, WP_027865442.1, WP_027865253.1, WP_027867785.1, WP_027864398.1, WP_027867049.1, WP_084416228.1, WP_027866172.1, WP_027866566.1, WP_027867556.1, WP_027866741.1, WP_027865022.1, WP_027865750.1, WP_084416454.1, WP_027865209.1, WP_084416348.1, WP_027866720.1, WP_027867901.1, WP_036214626.1, WP_051306769.1, WP_084416227.1, WP_027865707.1, WP_027866009.1, WP_027866006.1, WP_027865302.1, WP_027865749.1, WP_027866829.1, WP_027865775.1, WP_027866577.1, WP_027865239.1, WP_027863569.1, WP_027863863.1, WP_027866643.1, WP_027864405.1, WP_027865369.1, WP_036213358.1, WP_027864596.1, WP_027863743.1, WP_027864177.1, WP_027866474.1, WP_027867946.1, WP_027865872.1, WP_027867092.1, WP_027865281.1, WP_027866980.1, WP_027867008.1, WP_084416438.1, WP_027865780.1, WP_027865781.1, WP_027866603.1, WP_027867666.1, WP_027867667.1, WP_027867221.1, WP_027867668.1, WP_027867308.1, WP_027864706.1, WP_027864707.1, WP_036215309.1, WP_027863866.1, WP_027863867.1, WP_027863694.1, WP_027864185.1, WP_027866600.1, WP_051306405.1, WP_036212625.1, WP_027865484.1, WP_051306680.1, WP_027865333.1, WP_027867093.1, WP_027866571.1, WP_027866515.1, WP_027863575.1, WP_027867784.1, WP_036212651.1, WP_027865193.1, WP_027867521.1, WP_027864070.1, WP_051306698.1, WP_027865605.1, WP_027865918.1, WP_027864833.1, WP_027866168.1, WP_027866430.1, WP_027865712.1, WP_027863753.1, WP_027864164.1, WP_027865483.1, WP_027863703.1, WP_027866528.1, WP_027866425.1, WP_027865761.1, WP_036214309.1, WP_027867233.1, WP_027865236.1, WP_027864599.1, WP_027866541.1, WP_027864667.1, WP_027864069.1, WP_027866171.1, WP_027866175.1, WP_027865524.1, WP_027863553.1, WP_027866242.1, WP_027865496.1, WP_027865783.1, WP_027865782.1, WP_036214019.1, WP_027866047.1, WP_027866048.1, WP_027866470.1